Metabolic network seed_Seed177416_3 of Francisella tularensis subsp. tularensis (strain SCHU S4 / Schu 4): one group of reactions.

- hydrogen peroxide reductase (thioredoxin) (rxn09296): H2O2 + Thioredoxin => trdox + 2 H2O [cytoplasm]. Genes: peg.1032 or peg.1429
- hydrogen-peroxide:hydrogen-peroxide oxidoreductase (rxn00006): 2 H2O2 => O2 + 2 H2O [cytoplasm]. Genes: peg.790

Group: Oxidoreductases: acting on a peroxide as acceptor (EC 1.11)
